EMBL GEMs Alkalitalea saponilacus SC BZ SP2, a genome-scale metabolic model of Alkalitalea saponilacus SC BZ SP2: subsystems with one or two reactions
The model file names no subsystems; reactions are grouped by the subsystem or pathway that their identifiers have in BiGG, VMH, KEGG or MetaCyc, so a group may be only a fragment of its pathway.

Ubiquinone and other terpenoid-quinone biosynthesis
- 2-Oxoglutarate + H+ + Isochorismate -> 2-Succinyl-6-hydroxy-2,4-cyclohexadiene-1-carboxylate + CO2 + Pyruvate in the cytosol. 2 succinyl 6 hydroxy 2 4 cyclohexadiene 1 carboxylate synthase (EC 2.2.1.9, 2.5.1.64, 4.1.1.71), encoded by WP_079556564.1.

Aminosugars metabolism
- N-Acetyl-D-glucosamine 6-phosphate <-> N-Acetyl-D-glucosamine 1-phosphate in the cytosol. Phosphoacetylglucosamine mutase (EC 5.4.2.3), no gene assigned.

Pyruvate Met
- Acetyl phosphate + H2O -> Acetate + H+ + Phosphate in the cytosol. Acylphosphatase (2) (EC 3.6.1.7), encoded by WP_079556948.1.

Nucleotides and nucleic acids
- ATP + Deoxycytidine -> ADP + DCMP + H+ in the cytosol. Deoxycytidine kinase (EC 2.7.1.145, 2.7.1.213, 2.7.1.74), encoded by WP_079556968.1.

Nucleotides
- DAMP + DATP <-> 2 DADP in the cytosol. Adenylate kinase (d form), encoded by WP_079556000.1.
- ATP + H+ + Sulfate -> Adenosine 5'-phosphosulfate + Diphosphate in the cytosol. Sulfate adenylyltransferase (EC 2.7.7.4), encoded by WP_079557341.1 and WP_079557354.1.

Coenzymes and prosthetic groups
- 5-amino-1-(5-phospho-D-ribosyl)imidazole + H2O -> 4-Amino-5-hydroxymethyl-2-methylpyrimidine + Glycolaldehyde + 0.5 O2 + Phosphate in the cytosol. 4 amino 5 hydroxymethyl 2 methylpyrimidine synthetase, encoded by WP_079558472.1.

IMP Biosynthesis
- 5-amino-1-(5-phospho-D-ribosyl)imidazole + CO2 <-> 5-amino-1-(5-phospho-D-ribosyl)imidazole-4-carboxylate + H+ in the cytosol. Phosphoribosylaminoimidazole carboxylase (EC 4.1.1.21), encoded by WP_079558672.1 and WP_079558673.1.

Glycerolipid metabolism
- D-Glyceraldehyde + H+ + NADPH -> Glycerol + NADP+ in the cytosol. Alcohol dehydrogenase  glycerol  NADP (EC 1.1.1.72), encoded by WP_079555959.1 or WP_079556072.1.

Tryptophan metabolism
- H2O + NAD+ + Indole 3 acetaldehyde -> 2 H+ + NADH + Indole 3 acetate in the cytosol. Aldehyde dehydrogenase (indole-3-acetaldehyde, NAD) (EC 1.2.1.3), no gene assigned.

Purine metabolism
- Allantoin [extracellular space] + H+ [extracellular space] <-> Allantoin [cytosol] + H+ [cytosol]. Allantoin transport in via proton symport, no gene assigned.
- ATP + Deoxyadenosine -> ADP + DAMP + H+ in the cytosol. Deoxyadenosine kinase (EC 2.7.1.76), encoded by WP_079556968.1.

Methylglyoxal Metabolism
- Dihydroxyacetone phosphate -> Methylglyoxal + Phosphate in the cytosol. Methylglyoxal synthase (EC 4.2.3.3), encoded by WP_079556622.1 (can also be spontaneous).
- H+ + Methylglyoxal + NADPH -> Acetol + NADP+ in the cytosol. Aldose reductase (methylglyoxal) (EC 1.1.1.-), encoded by WP_079558023.1.

Starch metabolism
- 199 H2O + Amylose (n=300 repeat units, alpha-1,4-glc) -> 100 D-Glucose + 100 Maltose in the extracellular space. Amylose hydrolysis by alpha-1,4-amylase, encoded by WP_079556298.1.

Phenylalanine, tyrosine and tryptophan biosynthesis
- Chorismate + Ammonium -> Anthranilate + H+ + H2O + Pyruvate in the cytosol. Anthranilate synthase 2 (EC 4.1.3.27), encoded by WP_079556183.1 and WP_079556184.1.

Sulfur metabolism
- Adenosine 5'-phosphosulfate + Reduced thioredoxin -> AMP + 2 H+ + Sulfite + Oxidized thioredoxin in the cytosol. Adenosine 5'-phosphosulfate reductase; (EC 1.8.4.10), encoded by WP_079557001.1.
- 3 H2O + 3 NADP+ + Methanethiol <-> 4 H+ + Methanesulfonate + 3 NADPH in the cytosol. Metanesulfonate reductase  NADPH2 (EC 1.8.2.2), no gene assigned.

Cellulose Metabolism
- Phosphate + Cellobiose <-> D-Glucose 1-phosphate + D-Glucose in the cytosol. Cellobiose phosphorylase (EC 2.4.1.20), encoded by WP_079557319.1.

Alternate Carbon and Nitrogen source, Amines and Polyamines Metabolism
- H2O + Choline sulfate -> Choline + H+ + Sulfate in the cytosol. CHOLINE-SULFATASE-RXN (EC 3.1.6.6), encoded by WP_079558187.1.

UTP/CTP de novo Synthesis
- (S)-Dihydroorotate + Menaquinone 6 <-> Orotate + Menaquinol 6 in the cytosol. DHORD3 (EC 1.3.3.1), no gene assigned.

Riboflavin metabolism
- GTP + 3 H2O -> Formate + 2 H+ + Diphosphate + 2 5 Diamino 6 hydroxy 4 5 phosphoribosylamino pyrimidine in the cytosol. GTP cyclohydrolase II, encoded by WP_079558041.1.
- H+ + H2O + 2 5 Diamino 6 hydroxy 4 5 phosphoribosylamino pyrimidine -> 5-Amino-6-(5'-phosphoribosylamino)uracil + Ammonium in the cytosol. Diaminohydroxyphosphoribosylaminopyrimidine deaminase, encoded by WP_079556222.1.

Polyprenyl Metabolism
- Farnesyl diphosphate + 7 Isopentenyl diphosphate -> 7 Diphosphate + All trans Decaprenyl diphosphate in the cytosol. Decaprenyl synthase (EC 2.5.1.91), encoded by WP_079558829.1.
- Isopentenyl diphosphate + All trans Decaprenyl diphosphate -> Diphosphate + Undecaprenyl diphosphate in the cytosol. Undecaprenyl-diphosphate synthase, encoded by WP_079558829.1.

Pyrimidine catabolism
- 5,6-dihydrouracil + NADP+ <-> H+ + NADPH + Uracil in the cytosol. Dihydrouracil dehydrogenase (NADP) (EC 1.3.1.2), encoded by WP_079558040.1 or WP_079558753.1.

Phosphate and sulfur
- Methanesulfonate + O2 + Flavin mononucleotide reduced -> Formaldehyde + FMN + H+ + H2O + Sulfite in the cytosol. FmnRD dependent monooxygenase  methanesulfonate, no gene assigned.
- 4 H+ + 3 NADPH + Sulfite -> 3 H2O + Hydrogen sulfide + 3 NADP+ in the cytosol. Sulfite reductase  NADPH2 (EC 1.8.1.2), encoded by WP_079558046.1 or WP_079558047.1.

Iron uptake and metabolism
- 2 Flavodoxin semi oxidized + NADPH -> 2 Flavodoxin reduced + H+ + NADP+ in the cytosol. Flavodoxin reductase (NADPH), encoded by WP_079556356.1 and WP_079556614.1.

Membrane bioenergetics
- FMN + H+ + NADPH -> NADP+ + Flavin mononucleotide reduced in the cytosol. FMN reductase  NADPH dependent, encoded by WP_079557616.1.

Respiratory chain
- NADP+ + Reduced ferredoxin <-> H+ + NADPH + Oxidized ferredoxin in the cytosol. FRDO (EC 1.18.1.2), encoded by WP_079558803.1 and WP_079558804.1.
- D-Lactate + Menaquinone 6 -> Pyruvate + Menaquinol 6 in the cytosol. LDH D1, encoded by WP_079556447.1.

Glycine, serine and threonine metabolism
- Glycine + H+ + Lipoylprotein -> CO2 + S Aminomethyldihydrolipoylprotein in the cytosol. Glycine-cleavage complex (EC 1.4.4.2), no gene assigned.

One carbon pool by folate
- 5,6,7,8-Tetrahydrofolate + S Aminomethyldihydrolipoylprotein -> 5,10-Methylenetetrahydrofolate + Ammonium + Dihydrolipolprotein in the cytosol. Glycine cleavage complex (EC 2.1.2.10), encoded by WP_079557907.1 or (WP_079557434.1 and WP_079557907.1).

Glucan Metabolism
- 3 H2O + Beta-1,3/1,4-glucan (Barley, n=4, Glc beta1->3,4 Glc) -> 4 D-Glucose in the cytosol. Glucan hydrolysis by beta-1,4- and beta-1,3 glucosidase, encoded by WP_079557393.1 or WP_079558237.1.
- 5 H2O + Beta-1,3/1,4-glucan (Barley, n=6, Glc beta1->3,4 Glc) -> 6 D-Glucose in the cytosol. Glucan hydrolysis by beta-1,4- and beta-1,3 glucosidase, encoded by WP_079557393.1 or WP_079558237.1.

Putative Transporters
- 4-Aminobutanoate [cytosol] + L-Glutamate [extracellular space] <-> L-Glutamate [cytosol] + 4-Aminobutanoate [extracellular space]. 4-aminobutyrate/glutamate antiport, no gene assigned.

Glyoxylate and dicarboxylate metabolism
- Glyoxylate + H2O + O2 -> H+ + Hydrogen peroxide + Oxalate in the cytosol. Glyoxylate dehydrogenase (EC 1.2.3.5), encoded by WP_079558605.1.
- Glyoxylate + L-Serine <-> Glycine + Hydroxypyruvate in the cytosol. Serine-glyoxilate aminotransferase (EC 2.6.1.45), no gene assigned.

Glycogen Metabolism
- 1124 H2O + Glycogen (n=1500 repeat units) (glc alpha 1,4/6 glc) -> 750 D-Glucose + 375 Maltose in the extracellular space. Glycogen hydrolysis by samylases, encoded by WP_079556298.1.

Nitrite metabolism
- 2 H+ + NADH + Hydroxylamine -> H2O + NAD+ + Ammonium in the cytosol. Hydroxylamine reductase (EC 1.7.99.1), encoded by WP_079557863.1.
- Nitrate + Reduced thioredoxin -> H2O + Nitrite + Oxidized thioredoxin in the cytosol. NTRARz, encoded by WP_079558025.1.

Tyrosine metabolism
- 2-Hydroxyhepta-2-4-dienedioate <-> 2-Oxohept-3-ene-1,7-dioate in the cytosol. 2-hydroxyhepta-2,4-diene-1,7-dioate isomerase, encoded by WP_079558878.1.
- H2O + 2-Oxohept-3-ene-1,7-dioate -> 2,4-Dihydroxyhept-2-enedioate in the cytosol. 2-oxo-hept-3-ene-1,7-dioate hydratase (EC 4.2.1.-), no gene assigned.

Terpenoid backbone biosynthesis
- Hydroxymethylglutaryl CoA -> Acetoacetate + Acetyl-CoA in the cytosol. Hydroxymethylglutaryl-CoA lyase (EC 4.1.3.4), no gene assigned.

Citrate cycle (TCA cycle)
- Isocitrate + NAD+ <-> 2-Oxoglutarate + CO2 + NADH in the cytosol. Isocitrate dehydrogenase (NAD) (EC 1.1.1.41), encoded by WP_079556745.1.

Fatty acid elongation
- Acetyl-CoA + 20 H+ + 7 Malonyl-CoA + 14 NADPH -> 7 CO2 + 8 CoA + 6 H2O + Hexadecanoate (n-C16:0) + 14 NADP+ in the cytosol. B-ketoacyl synthetase (palmitate, n-C16:0) (EC 2.3.1.85), encoded by WP_079556387.1 and WP_079558850.1.

Channel-type facilitator
- Potassium [cytosol] + H+ [extracellular space] -> H+ [cytosol] + Potassium [extracellular space]. Potassium transport out via proton antiport, encoded by WP_079559068.1 or WP_079559070.1 or WP_079559071.1 or WP_079559072.1 or WP_079559073.1.

Laminarine Metabolism
- H2O + Laminaribiose -> 2 D-Glucose in the cytosol. Laminaribiase, encoded by WP_079557393.1.
- 14 H2O + Laminarin (n=30 repeat units, beta -1,3 glc) -> 15 Laminaribiose in the extracellular space. Laminarinase (extracellular), encoded by WP_079558237.1.

Inositol phosphate metabolism
- D-Glucose 6-phosphate -> 1D-myo-Inositol 1-phosphate in the cytosol. Myo Inositol 1 phosphate synthase (EC 5.5.1.4), no gene assigned.

Other
- H+ + Ammonia <-> Ammonium in the cytosol. Ammomnium proton dissociation, spontaneous (no gene).

Biomass and maintenance functions
- ATP + H2O -> ADP + H+ + Phosphate in the cytosol. Nucleoside-triphosphatase (ATP) (EC 3.6.4.9), encoded by WP_079556050.1 or WP_079558039.1 or WP_079558260.1.
- ATP + H2O -> ADP + H+ + Phosphate in the cytosol. ATP maintenance requirement (EC 3.6.1.15, 3.6.1.3, 3.6.1.5), spontaneous (no gene).

Nitrate Reduction Pathway
- 5 H+ + Nitrite + 2 Ferredoxin (reduced form 4:2) -> H2O + 2 Ferredoxin (oxidized form 4:2) + Hydroxylamine in the cytosol. Nitrite Reductase (hydroxylamine forming), no gene assigned.

Gluconeogenesis
- H+ + Pyruvate + Lipoamide -> CO2 + S-Acetyldihydrolipoamide in the cytosol. Pyruvate dehydrogenase (lipoamide) (EC 1.2.4.1), encoded by WP_079557968.1.
- CoA + S-Acetyldihydrolipoamide <-> Acetyl-CoA + Dihydrolipoamide in the cytosol. Pyruvate dehydrogenase (dihydrolipoamide) reversible (EC 2.3.1.12), no gene assigned.

Propanoate metabolism
- ATP + Bicarbonate + Propanoyl-CoA -> ADP + H+ + (S)-Methylmalonyl-CoA + Phosphate in the cytosol. Propionyl-CoA carboxylase (EC 6.4.1.3), encoded by WP_079557770.1 and WP_079558000.1.

Respiration
- ATP + Diphosphate -> ADP + Inorganic triphosphate in the cytosol. Polyphosphate kinase, encoded by WP_079557555.1 or WP_079558111.1.
- ATP + Phosphate -> ADP + Diphosphate in the cytosol. Polyphosphate kinase, encoded by WP_079557555.1 or WP_079558111.1.

Vitamin B6 metabolism
- O2 + Pyridoxine -> Hydrogen peroxide + Pyridoxal in the cytosol. Pyridoxine oxidase (EC 1.4.3.5), encoded by WP_079555819.1.

Pyridoxine Metabolism
- 2 Hydrogen peroxide + Pyridoxamine -> 2 H2O + Ammonium + 0.5 O2 + Pyridoxal in the cytosol. Pyridoxal oxidase (EC 1.4.3.5), encoded by WP_079555819.1.

Alternate Carbon source
- H2O + Raffinose -> D-Fructose + Melibiose in the periplasm. Raffinose hydrolase (EC 3.2.1.26), no gene assigned.

PEP-dependent transporter
- Phosphoenolpyruvate [cytosol] + D-Sorbitol [extracellular space] -> Pyruvate [cytosol] + D-Sorbitol 6-phosphate [cytosol]. D-sorbitol transport via PEP:Pyr PTS, no gene assigned.

Secondary transporters
- H+ [extracellular space] + D-Sorbitol [extracellular space] -> H+ [cytosol] + D-Sorbitol [cytosol]. D sorbitol transport in via proton symport, encoded by WP_079558852.1.

Glycogen and sucrose metabolism
- D-Fructose 6-phosphate + UDPglucose -> H+ + Sucrose 6-phosphate + UDP in the cytosol. Sucrose phosphate synthase (EC 2.4.1.14), encoded by WP_079556984.1.
- H2O + Sucrose 6-phosphate -> Phosphate + Sucrose in the cytosol. Sucrose-phosphate phosphatase (EC 3.1.3.24), no gene assigned.

SUCC transport
- ATP [cytosol] + H2O [cytosol] + Succinate [extracellular space] -> ADP [cytosol] + H+ [cytosol] + Phosphate [cytosol] + Succinate [cytosol]. Succinate transport via ABC system, encoded by WP_079557501.1.

Lipopolysaccharide biosynthesis
- DTDP-L-rhamnose + NADP+ <-> DTDP-4-dehydro-6-deoxy-L-mannose + H+ + NADPH in the cytosol. DTDP-4-dehydrorhamnose reductase (EC 1.1.1.133), encoded by WP_079557886.1.

Cofactor and Prosthetic Group Metabolism
- Hydrogen peroxide + Reduced thioredoxin -> 2 H2O + Oxidized thioredoxin in the cytosol. Hydrogen peroxide reductase (thioredoxin) (EC 1.11.1.16), encoded by (WP_079556649.1 and WP_079558572.1) or (WP_079556649.1 and WP_079558857.1).

Aminosugar metabolism
- H2O + UDP-N-acetyl-D-glucosamine -> N-Acetyl-D-mannosamine + H+ + UDP in the cytosol. UDP-N-acetyl-D-glucosamine 2-epimerase (Hydrolysis) (EC 5.1.3.7), encoded by WP_079557469.1 or WP_079558497.1.

Aromatic Compounds Degradation, Toluene Pathway
- H+ + NADH + O2 + Toluene -> H2O + NAD+ + Benzyl alcohol in the cytosol. Toluene monooxygenase  pWW0 (EC 1.14.13, 1.14.13.), no gene assigned.